Pyruvate fermentation to lactate in Eufriesea mexicana

Class: Fermentation. Proteins placed by automatic annotation (unreviewed entries).

Sub-pathway: (S)-lactate from pyruvate
Step 1 of 1: L-lactate dehydrogenase (EC 1.1.1.27). Genes: WN48_04798 (A0A310SE24), WN48_04799 (A0A310SNG9)
  (S)-lactate + NAD(+) = pyruvate + NADH + H(+) [RHEA:23444]
